MapMan bin: Phytohormone action > auxin > conjugation and degradation
Species: Cardamine hirsuta
Database: MapMan bin assignment (PLAZA 5.0)
Identifier: 11.2.3
Parent bin: Phytohormone action > auxin
Child terms with annotated genes: Phytohormone action > auxin > conjugation and degradation > indole-3-acetic acid-amido synthetase (5); Phytohormone action > auxin > conjugation and degradation > indole-3-acetic acid carboxyl methyltransferase (MES17) (1); Phytohormone action > auxin > conjugation and degradation > SAM dependent carboxyl methyltransferase (IAMT1) (1); Phytohormone action > auxin > conjugation and degradation > indole-3-acetic acid dioxygenase (2)

Phytohormone action > auxin > conjugation and degradation > indole-3-acetic acid-amido synthetase (5):
- CARHR114350
- CARHR234900
- CARHR105420
- CARHR245770
- CARHR267790

Phytohormone action > auxin > conjugation and degradation > indole-3-acetic acid carboxyl methyltransferase (MES17) (1):
- CARHR085450

Phytohormone action > auxin > conjugation and degradation > SAM dependent carboxyl methyltransferase (IAMT1) (1):
CARHR268610

Phytohormone action > auxin > conjugation and degradation > indole-3-acetic acid dioxygenase (2):
- CARHR014520
- CARHR014510
